MapMan bin: Phytohormone action > signalling peptides > NCRP (non-cysteine-rich-peptide) category > CIF-peptide activity > TWS-precursor polypeptide (TWS1)
Species: Brachypodium distachyon
Database: MapMan bin assignment (PLAZA 5.0)
Identifier: 11.10.1.4.1
Parent bin: Phytohormone action > signalling peptides > NCRP (non-cysteine-rich-peptide) category > CIF-peptide activity

Genes assigned to this bin (1):
- LOC100831102 (uncharacterized LOC100831102)
